UDP-β-L-rhamnose biosynthesis

Organism: Helianthus annuus
Source: SunflowerCyc enzyme list, placed on PMN pathways by enzyme name (computationally predicted pathway/genome database)

Steps:
1. UDP-α-D-glucose => H2O + UDP-4-dehydro-6-deoxy-α-D-glucose (EC 4.2.1.76; UDP-GLUCOSE-46-DEHYDRATASE-RXN)
   enzyme: UDP-glucose 4,6-dehydratase, encoded by HanXRQChr16g0507431, HanXRQChr05g0158901, HanXRQChr05g0135611, HanXRQChr13g0389751, HanXRQChr01g0020021, HanXRQChr03g0072801, HanXRQChr15g0495381
2. UDP-4-dehydro-6-deoxy-α-D-glucose <=> UDP-4-dehydro-β-L-rhamnose (EC 5.1.3; RXN-18332)
   enzyme: UDP-4-dehydro-6-deoxy-alpha-D-glucose 3,5-epimerase, encoded by HanXRQChr16g0507431, HanXRQChr05g0158901, HanXRQChr05g0135611, HanXRQChr13g0389751, HanXRQChr13g0416711, HanXRQChr01g0020021, HanXRQChr03g0072801, HanXRQChr03g0085861, HanXRQChr15g0495381, HanXRQChr02g0048671
3. UDP-4-dehydro-β-L-rhamnose + NADPH + H+ => UDP-β-L-rhamnose + NADP+ (EC 1.1.1; RXN-10740)
   enzyme: UDP-4-keto-rhamnose-4-keto-reductase, encoded by HanXRQChr16g0507431, HanXRQChr05g0158901, HanXRQChr05g0135611, HanXRQChr13g0389751, HanXRQChr13g0416711, HanXRQChr01g0020021, HanXRQChr03g0072801, HanXRQChr03g0085861, HanXRQChr15g0495381, HanXRQChr02g0048671

Genes (10): HanXRQChr16g0507431, HanXRQChr05g0158901, HanXRQChr05g0135611, HanXRQChr13g0389751, HanXRQChr01g0020021, HanXRQChr03g0072801, HanXRQChr15g0495381, HanXRQChr13g0416711, HanXRQChr03g0085861, HanXRQChr02g0048671

Identifier: PWY-3261
Synonyms: UDP-L-rhamnose biosynthesis
Pathway class: UDP-sugar Biosynthesis
Part of: UDP-sugars interconversion
Evidence in the reference record: computational

Summary (from the reference record of this pathway):
General Information: L-Rhamnose is a component of the plant cell wall pectic polysaccharides rhamnogalacturonan I and rhamnogalacturonan II and is also present in diverse secondary metabolites incliding anthocyanins, flavonoids and triterpenoids. Rhamnosyl transferases have been shown to utilize UDP-β-L-rhamnose as the donor substrate [PMID 1939145, 15020741], although in mung bean (Vigna radiata), both dTDP-β-L-Rhamnose and UDP-β-L-rhamnose were reported to act as sugar donors for the rhamnosylation of flavonoids [PMID 13864832]. In general UDP-D-glucose is used in plants rather than dTDP-D-glucose as a precursor in the de novo synthesis of L-rhamnose. Pathway Characteristics: Although the biosynthesis of UDP-L-rhamnose from UDP-D-glucose in Arabidopsis is thought to occur in one step through trifunctional enzymes (see reaction UDP-α-D-glucose + NADPH + H+ = UDP-L-rhamnose + NADP+ + H2O) [PMID 11554483], a second route has been postulated which presumes two enzymatic steps: first the conversion of UDP-D-glucose into UDP-4-keto-6-deoxy-L-mannose via an unidentified UDP-D-glucose-4,6-dehydratase followed by a final conversion to UDP-L-rhamnose via NRS/ER, an enzyme which has been shown to be able to catalyse in vitro the conversion of UDP-4-keto-6-deoxy-L-mannose into UDP-L-rhamnose [PMID 15020741]. To date RHM1 (a paralog of MUM4 which has been postulated to have the trifunctional activity mention hereabove) has been shown to possess a dehydratase domain that can catalyze the conversion of UDP-D-glucose into the reaction intermediate UDP-4-dehydro-6-deoxy-D-glucose; the enzyme could not however be fully expressed in E. coli [PMID 16766693].
